Nitrogen metabolism in Abrus precatorius

Class: Energy metabolism. Proteins placed by automatic annotation (unreviewed entries).

Member: glutamate synthase (NADH) (EC 1.4.1.14). Genes: LOC113850812 (A0A8B8K098), LOC113852806 (A0A8B8K5E3)
  2 L-glutamate + NAD(+) = L-glutamine + 2-oxoglutarate + NADH + H(+) [RHEA:13753]
Other members. Genes: LOC113863103 (A0A8B8L7N9)
